# Mismatch repair - Synechococcus elongatus PCC 7942 = FACHB-805
KEGG pathway syf03430
Organism: Synechococcus elongatus PCC 7942 = FACHB-805 (Prokaryotes > Bacteria > Cyanobacteriota > Synechococcus)
The steps and any description are KEGG's general ones. This genome's genes are matched to them by orthology.
Class: Genetic Information Processing > Replication and repair

DNA mismatch repair (MMR) is a highly conserved biological pathway that plays a key role in maintaining genomic stability. MMR corrects DNA mismatches generated during DNA replication, thereby preventing mutations from becoming permanent in dividing cells. MMR also suppresses homologous recombination and was recently shown to play a role in DNA damage signaling. Defects in MMR are associated with genome-wide instability, predisposition to certain types of cancer including HNPCC, resistance to certain chemotherapeutic agents, and abnormalities in meiosis and sterility in mammalian systems. The Escherichia coli MMR pathway has been extensively studied and is well characterized. In E. coli, the mismatch-activated MutS-MutL-ATP complex licenses MutH to incise the nearest unmethylated GATC sequence. UvrD and an exonuclease generate a gap. This gap is filled by pol III and DNA ligase. The GATC sites are then methylated by Dam. Several human MMR proteins have been identified based on their homology to E. coli MMR proteins. These include human homologs of MutS and MutL. Although E. coli MutS and MutL proteins are homodimers, human MutS and MutL homologs are heterodimers. The role of hemimethylated dGATC sites as a signal for strand discrimination is not conserved from E. coli to human. Human MMR is presumed to be nick-directed in vivo, and is thought to discriminate daughter and template strands using a strand-specific nick.

Genes:
Synpcc7942_2247: DNA mismatch repair protein MutS [K03555]
Synpcc7942_0611: MutS2 family protein [K07456]
Synpcc7942_1780: DNA mismatch repair protein MutL [K03572]
Synpcc7942_2515: putative DNA helicase [K03657; EC 5.6.2.4]
Synpcc7942_1518: ATP-dependent helicase PcrA [K03657; EC 5.6.2.4]
Synpcc7942_2168: ATP-dependent DNA helicase, Rep family [K03657; EC 5.6.2.4]
Synpcc7942_0368: Exodeoxyribonuclease VII large subunit [K03601; EC 3.1.11.6]
Synpcc7942_0472: Exodeoxyribonuclease VII small subunit [K03602; EC 3.1.11.6]
Synpcc7942_1886: exonuclease RecJ [K07462; EC 3.1.-.-]
Synpcc7942_0517: exonuclease RecJ [K07462; EC 3.1.-.-]
Synpcc7942_0301: single-strand binding protein [K03111]
Synpcc7942_2199: DNA polymerase III, alpha subunit / Intein [K02337; EC 2.7.7.7]
Synpcc7942_0570: DNA polymerase III, alpha subunit / Intein [K02337; EC 2.7.7.7]
Synpcc7942_0001: DNA polymerase III, beta subunit [K02338; EC 2.7.7.7]
Synpcc7942_0912: DNA polymerase III, tau subunit [K02343; EC 2.7.7.7]
Synpcc7942_0405: DNA polymerase III, delta subunit [K02340; EC 2.7.7.7]
Synpcc7942_0094: DNA polymerase III, delta prime subunit [K02341; EC 2.7.7.7]
Synpcc7942_0251: Exonuclease [K02342; EC 2.7.7.7]
Synpcc7942_0277: DNA ligase, NAD-dependent [K01972; EC 6.5.1.2]
Synpcc7942_1790: DNA adenine methylase [K06223; EC 2.1.1.72]
